CDP-diacylglycerol biosynthesis in Oceanospirillum sediminis

Class: Phospholipid metabolism. Proteins placed by automatic annotation (unreviewed entries).

Sub-pathway: CDP-diacylglycerol from sn-glycerol 3-phosphate
Step 1 of 3: glycerol-3-phosphate 1-O-acyltransferase (EC 2.3.1.15). Genes: plsB (H4O21_16950, A0A839IUI5)
  sn-glycerol 3-phosphate + an acyl-CoA = a 1-acyl-sn-glycero-3-phosphate + CoA [RHEA:15325]
Step 3 of 3: phosphatidate cytidylyltransferase (EC 2.7.7.41). Genes: H4O21_00215 (A0A839IJX7)
  a 1,2-diacyl-sn-glycero-3-phosphate + CTP + H(+) = a CDP-1,2-diacyl-sn-glycerol + diphosphate [RHEA:16229]
